Methionine Metabolism in Acidovorax valerianellae DSM 16619
Subsystem of EMBL GEMs Acidovorax valerianellae DSM 16619, a genome-scale metabolic model of Acidovorax valerianellae DSM 16619. It holds 16 reactions and 16 genes.
The model file names no subsystems; reactions are grouped by the subsystem or pathway that their identifiers have in BiGG, VMH, KEGG or MetaCyc, so a group may be only a fragment of its pathway.

- Acetyl-CoA + L-Homoserine ⇌ CoA + O Acetyl L homoserine in the cytosol. Homoserine O trans acetylase (EC 2.3.1.31), encoded by WP_092739810.1 or WP_092744527.1 or (WP_092742452.1 and WP_092743041.1).
- Hydrogen sulfide + O Acetyl L homoserine → Acetate + H+ + L-Homocysteine in the cytosol. O acetylhomoserine  thiol  lyase (EC 2.5.1.49), encoded by WP_092739810.1 or WP_092743786.1.
- S-Adenosyl-L-homocysteine + H2O ⇌ Adenosine + L-Homocysteine in the cytosol. Adenosylhomocysteinase (EC 3.3.1.1), encoded by WP_092745285.1.
- 5-Methyltetrahydrofolate + L-Homocysteine → H+ + L-Methionine + 5,6,7,8-Tetrahydrofolate in the cytosol. Methionine synthase (EC 2.1.1.13), encoded by WP_092743624.1 or WP_092744542.1.
- ATP + H2O + L-Methionine → S-Adenosyl-L-methionine + Phosphate + Diphosphate in the cytosol. Methionine adenosyltransferase (EC 2.5.1.6), encoded by WP_092743315.1.
- S-Adenosyl-L-methionine + Cytosine ⇌ S-Adenosyl-L-homocysteine + H+ + 5-Methylcytosine in the cytosol. Cytosine 5 methyltransferase (EC 2.1.1.37), no gene assigned.
- S-Adenosyl-L-homocysteine + H2O → Adenine + S-Ribosyl-L-homocysteine in the cytosol. S-adenosylhomocysteine nucleosidase (EC 3.2.2.9), encoded by WP_092742872.1.
- Hydrogen peroxide + L-Methionine → H2O + L-Methionine Sulfoxide in the cytosol. Methionine oxidation (spontaneous), spontaneous (no gene).
- L-Methionine Sulfoxide + Reduced thioredoxin → H2O + L-Methionine + Oxidized thioredoxin in the cytosol. L-methionine-S-oxide reductase (EC 1.8.4.14), encoded by WP_092739132.1 or (WP_092739505.1 and WP_092741109.1) or (WP_092741109.1 and WP_092742910.1).
- Hydrogen peroxide + L-Methionine → H2O + L-methionine-R-sulfoxide in the cytosol. Methionine oxidation 2 (spontaneous), spontaneous (no gene).
- L-methionine-R-sulfoxide + Reduced thioredoxin → H2O + L-Methionine + Oxidized thioredoxin in the cytosol. L-methionine-R-sulfoxide reductase (EC 1.8.4.14), encoded by WP_092739132.1 or (WP_092739505.1 and WP_092739715.1) or (WP_092739715.1 and WP_092742910.1).
- 5-Methyltetrahydrofolate + L-Homocysteine → L-Methionine + 5,6,7,8-Tetrahydrofolate in the cytosol. METS (EC 2.1.1.13), encoded by WP_092743624.1 or WP_092744542.1.
- L-Homoserine + Succinyl-CoA → CoA + O-Succinyl-L-homoserine in the cytosol. Homoserine O-succinyltransferase (EC 2.3.1.46), no gene assigned.
- L-Cysteine + O-Succinyl-L-homoserine → L-Cystathionine + H+ + Succinate in the cytosol. O-succinylhomoserine lyase (L-cysteine) (EC 2.5.1.48), encoded by WP_092739810.1.
- L-Cystathionine + H2O → L-Homocysteine + Ammonium + Pyruvate in the cytosol. Cystathionine b-lyase (EC 4.4.1.8), encoded by WP_092739810.1 or WP_092743674.1.
- Hydrogen sulfide + O-Succinyl-L-homoserine → H+ + L-Homocysteine + Succinate in the cytosol. O-succinylhomoserine lyase (H2S) (EC 2.5.1.48), encoded by WP_092739810.1.